# Fatty acid biosynthesis - Aristophania vespae
KEGG pathway bomb00061
Organism: Aristophania vespae (Prokaryotes > Bacteria > Alphaproteobacteria > Aristophania)
The steps and any description are KEGG's general ones. This genome's genes are matched to them by orthology.
Class: Metabolism > Lipid metabolism

## Fatty acid biosynthesis, elongation (module M00083, complete in this genome)
(1) Acetyl-[acyl-carrier protein] + Malonyl-[acyl-carrier protein] => Acetoacetyl-[acp]. Acetyl-[acyl-carrier protein] + Malonyl-[acyl-carrier protein] <=> Acetoacetyl-[acp] + CO2 + Acyl-carrier protein (R04355, EC 2.3.1.179). Catalysed by 3-oxoacyl-[acyl-carrier-protein] synthase II: fabF (GT348_04355).
(2) Acetoacetyl-[acp] <=> (3R)-3-Hydroxybutanoyl-[acyl-carrier protein]. (3R)-3-Hydroxybutanoyl-[acyl-carrier protein] + NADP+ <=> Acetoacetyl-[acp] + NADPH + H+ (R04533, EC 1.1.1.100). Catalysed by 3-oxoacyl-[acyl-carrier protein] reductase: fabG (GT348_04365).
(3) (3R)-3-Hydroxybutanoyl-[acyl-carrier protein] <=> But-2-enoyl-[acyl-carrier protein]. (3R)-3-Hydroxybutanoyl-[acyl-carrier protein] <=> But-2-enoyl-[acyl-carrier protein] + H2O (R04428, EC 4.2.1.59). Catalysed by 3-hydroxyacyl-[acyl-carrier-protein] dehydratase: fabZ (GT348_02795).
(4) But-2-enoyl-[acyl-carrier protein] <=> Butyryl-[acp]. Butyryl-[acp] + NAD+ <=> But-2-enoyl-[acyl-carrier protein] + NADH + H+ (R04429, EC 1.3.1.9). Catalysed by enoyl-[acyl-carrier protein] reductase I: fabI (GT348_04575); enoyl-[acyl-carrier protein] reductase II: GT348_04815. Alternatively: Butyryl-[acp] + NADP+ <=> But-2-enoyl-[acyl-carrier protein] + NADPH + H+ (R04430, EC 1.3.1.10). Catalysed by enoyl-[acyl-carrier protein] reductase I: fabI.
(5) Butyryl-[acp] + Malonyl-[acyl-carrier protein] => 3-Oxohexanoyl-[acp]. Butyryl-[acp] + Malonyl-[acyl-carrier protein] <=> 3-Oxohexanoyl-[acp] + CO2 + Acyl-carrier protein (R04952, EC 2.3.1.179). Catalysed by 3-oxoacyl-[acyl-carrier-protein] synthase II: fabF.
(6) 3-Oxohexanoyl-[acp] <=> (3R)-3-Hydroxyhexanoyl-[acyl-carrier protein]. (3R)-3-Hydroxyhexanoyl-[acyl-carrier protein] + NADP+ <=> 3-Oxohexanoyl-[acp] + NADPH + H+ (R04953, EC 1.1.1.100). Catalysed by 3-oxoacyl-[acyl-carrier protein] reductase: fabG.
(7) (3R)-3-Hydroxyhexanoyl-[acyl-carrier protein] <=> trans-Hex-2-enoyl-[acp]. (3R)-3-Hydroxyhexanoyl-[acyl-carrier protein] <=> trans-Hex-2-enoyl-[acp] + H2O (R04954, EC 4.2.1.59). Catalysed by 3-hydroxyacyl-[acyl-carrier-protein] dehydratase: fabZ.
(8) trans-Hex-2-enoyl-[acp] <=> Hexanoyl-[acp]. Hexanoyl-[acp] + NAD+ <=> trans-Hex-2-enoyl-[acp] + NADH + H+ (R04955, EC 1.3.1.9). Catalysed by enoyl-[acyl-carrier protein] reductase I: fabI; enoyl-[acyl-carrier protein] reductase II: GT348_04815. Alternatively: Hexanoyl-[acp] + NADP+ <=> trans-Hex-2-enoyl-[acp] + NADPH + H+ (R04956, EC 1.3.1.10). Catalysed by enoyl-[acyl-carrier protein] reductase I: fabI.
(9) Hexanoyl-[acp] + Malonyl-[acyl-carrier protein] => 3-Oxooctanoyl-[acp]. Hexanoyl-[acp] + Malonyl-[acyl-carrier protein] <=> 3-Oxooctanoyl-[acp] + CO2 + Acyl-carrier protein (R04957, EC 2.3.1.179). Catalysed by 3-oxoacyl-[acyl-carrier-protein] synthase II: fabF.
(10) 3-Oxooctanoyl-[acp] <=> (3R)-3-Hydroxyoctanoyl-[acyl-carrier protein]. (3R)-3-Hydroxyoctanoyl-[acyl-carrier protein] + NADP+ <=> 3-Oxooctanoyl-[acp] + NADPH + H+ (R04536, EC 1.1.1.100). Catalysed by 3-oxoacyl-[acyl-carrier protein] reductase: fabG.
(11) (3R)-3-Hydroxyoctanoyl-[acyl-carrier protein] <=> trans-Oct-2-enoyl-[acp]. (3R)-3-Hydroxyoctanoyl-[acyl-carrier protein] <=> trans-Oct-2-enoyl-[acp] + H2O (R04537, EC 4.2.1.59). Catalysed by 3-hydroxyacyl-[acyl-carrier-protein] dehydratase: fabZ.
(12) trans-Oct-2-enoyl-[acp] <=> Octanoyl-[acp]. Octanoyl-[acp] + NAD+ <=> trans-Oct-2-enoyl-[acp] + NADH + H+ (R04958, EC 1.3.1.9). Catalysed by enoyl-[acyl-carrier protein] reductase I: fabI; enoyl-[acyl-carrier protein] reductase II: GT348_04815. Alternatively: Octanoyl-[acp] + NADP+ <=> trans-Oct-2-enoyl-[acp] + NADPH + H+ (R04959, EC 1.3.1.10). Catalysed by enoyl-[acyl-carrier protein] reductase I: fabI.
(13) Octanoyl-[acp] + Malonyl-[acyl-carrier protein] => 3-Oxodecanoyl-[acp]. Octanoyl-[acp] + Malonyl-[acyl-carrier protein] <=> 3-Oxodecanoyl-[acp] + CO2 + Acyl-carrier protein (R04960, EC 2.3.1.179). Catalysed by 3-oxoacyl-[acyl-carrier-protein] synthase II: fabF.
(14) 3-Oxodecanoyl-[acp] <=> (3R)-3-Hydroxydecanoyl-[acyl-carrier protein]. (3R)-3-Hydroxydecanoyl-[acyl-carrier protein] + NADP+ <=> 3-Oxodecanoyl-[acp] + NADPH (R04534, EC 1.1.1.100). Catalysed by 3-oxoacyl-[acyl-carrier protein] reductase: fabG.
(15) (3R)-3-Hydroxydecanoyl-[acyl-carrier protein] <=> trans-Dec-2-enoyl-[acp]. (3R)-3-Hydroxydecanoyl-[acyl-carrier protein] <=> trans-Dec-2-enoyl-[acp] + H2O (R04535, EC 4.2.1.59). Catalysed by 3-hydroxyacyl-[acyl-carrier-protein] dehydratase: fabZ.
(16) trans-Dec-2-enoyl-[acp] <=> Decanoyl-[acp]. Decanoyl-[acp] + NAD+ <=> trans-Dec-2-enoyl-[acp] + NADH + H+ (R04961, EC 1.3.1.9). Catalysed by enoyl-[acyl-carrier protein] reductase I: fabI; enoyl-[acyl-carrier protein] reductase II: GT348_04815. Alternatively: Decanoyl-[acp] + NADP+ <=> trans-Dec-2-enoyl-[acp] + NADPH + H+ (R04962, EC 1.3.1.10). Catalysed by enoyl-[acyl-carrier protein] reductase I: fabI.
(17) Decanoyl-[acp] + Malonyl-[acyl-carrier protein] => 3-Oxododecanoyl-[acp]. Decanoyl-[acp] + Malonyl-[acyl-carrier protein] <=> 3-Oxododecanoyl-[acp] + CO2 + Acyl-carrier protein (R04963, EC 2.3.1.179). Catalysed by 3-oxoacyl-[acyl-carrier-protein] synthase II: fabF.
(18) 3-Oxododecanoyl-[acp] <=> (3R)-3-Hydroxydodecanoyl-[acyl-carrier protein]. (3R)-3-Hydroxydodecanoyl-[acyl-carrier protein] + NADP+ <=> 3-Oxododecanoyl-[acp] + NADPH + H+ (R04964, EC 1.1.1.100). Catalysed by 3-oxoacyl-[acyl-carrier protein] reductase: fabG.
(19) (3R)-3-Hydroxydodecanoyl-[acyl-carrier protein] <=> trans-Dodec-2-enoyl-[acp]. (3R)-3-Hydroxydodecanoyl-[acyl-carrier protein] <=> trans-Dodec-2-enoyl-[acp] + H2O (R04965, EC 4.2.1.59). Catalysed by 3-hydroxyacyl-[acyl-carrier-protein] dehydratase: fabZ.
(20) trans-Dodec-2-enoyl-[acp] <=> Dodecanoyl-[acyl-carrier protein]. Dodecanoyl-[acyl-carrier protein] + NAD+ <=> trans-Dodec-2-enoyl-[acp] + NADH + H+ (R04724, EC 1.3.1.9). Catalysed by enoyl-[acyl-carrier protein] reductase I: fabI; enoyl-[acyl-carrier protein] reductase II: GT348_04815. Alternatively: Dodecanoyl-[acyl-carrier protein] + NADP+ <=> trans-Dodec-2-enoyl-[acp] + NADPH + H+ (R04725, EC 1.3.1.10). Catalysed by enoyl-[acyl-carrier protein] reductase I: fabI.
(21) Dodecanoyl-[acyl-carrier protein] + Malonyl-[acyl-carrier protein] => 3-Oxotetradecanoyl-[acp]. Dodecanoyl-[acyl-carrier protein] + Malonyl-[acyl-carrier protein] <=> 3-Oxotetradecanoyl-[acp] + CO2 + Acyl-carrier protein (R04726, EC 2.3.1.179). Catalysed by 3-oxoacyl-[acyl-carrier-protein] synthase II: fabF.
(22) 3-Oxotetradecanoyl-[acp] <=> (3R)-3-Hydroxytetradecanoyl-[acyl-carrier protein]. (3R)-3-Hydroxytetradecanoyl-[acyl-carrier protein] + NADP+ <=> 3-Oxotetradecanoyl-[acp] + NADPH + H+ (R04566, EC 1.1.1.100). Catalysed by 3-oxoacyl-[acyl-carrier protein] reductase: fabG.
(23) (3R)-3-Hydroxytetradecanoyl-[acyl-carrier protein] <=> trans-Tetradec-2-enoyl-[acp]. (3R)-3-Hydroxytetradecanoyl-[acyl-carrier protein] <=> trans-Tetradec-2-enoyl-[acp] + H2O (R04568, EC 4.2.1.59). Catalysed by 3-hydroxyacyl-[acyl-carrier-protein] dehydratase: fabZ.
(24) trans-Tetradec-2-enoyl-[acp] <=> Tetradecanoyl-[acp]. Tetradecanoyl-[acp] + NAD+ <=> trans-Tetradec-2-enoyl-[acp] + NADH + H+ (R04966, EC 1.3.1.9). Catalysed by enoyl-[acyl-carrier protein] reductase I: fabI; enoyl-[acyl-carrier protein] reductase II: GT348_04815. Alternatively: Tetradecanoyl-[acp] + NADP+ <=> trans-Tetradec-2-enoyl-[acp] + NADPH + H+ (R04967, EC 1.3.1.10). Catalysed by enoyl-[acyl-carrier protein] reductase I: fabI.
(25) Tetradecanoyl-[acp] + Malonyl-[acyl-carrier protein] => 3-Oxohexadecanoyl-[acp]. Tetradecanoyl-[acp] + Malonyl-[acyl-carrier protein] <=> 3-Oxohexadecanoyl-[acp] + CO2 + Acyl-carrier protein (R04968, EC 2.3.1.179). Catalysed by 3-oxoacyl-[acyl-carrier-protein] synthase II: fabF.
(26) 3-Oxohexadecanoyl-[acp] <=> (3R)-3-Hydroxypalmitoyl-[acyl-carrier protein]. (3R)-3-Hydroxypalmitoyl-[acyl-carrier protein] + NADP+ <=> 3-Oxohexadecanoyl-[acp] + NADPH + H+ (R04543, EC 1.1.1.100). Catalysed by 3-oxoacyl-[acyl-carrier protein] reductase: fabG.
(27) (3R)-3-Hydroxypalmitoyl-[acyl-carrier protein] <=> trans-Hexadec-2-enoyl-[acp]. (3R)-3-Hydroxypalmitoyl-[acyl-carrier protein] <=> trans-Hexadec-2-enoyl-[acp] + H2O (R04544, EC 4.2.1.59). Catalysed by 3-hydroxyacyl-[acyl-carrier-protein] dehydratase: fabZ.
(28) trans-Hexadec-2-enoyl-[acp] <=> Hexadecanoyl-[acp]. Hexadecanoyl-[acp] + NAD+ <=> trans-Hexadec-2-enoyl-[acp] + NADH + H+ (R04969, EC 1.3.1.9). Catalysed by enoyl-[acyl-carrier protein] reductase I: fabI; enoyl-[acyl-carrier protein] reductase II: GT348_04815. Alternatively: Hexadecanoyl-[acp] + NADP+ <=> trans-Hexadec-2-enoyl-[acp] + NADPH + H+ (R04970, EC 1.3.1.10). Catalysed by enoyl-[acyl-carrier protein] reductase I: fabI.

## Fatty acid biosynthesis, initiation (module M00082, complete in this genome)
(1) Acetyl-CoA <=> Malonyl-CoA. ATP + Acetyl-CoA + HCO3- <=> ADP + Orthophosphate + Malonyl-CoA (R00742, EC 6.4.1.2). Catalysed by acetyl-CoA carboxylase, biotin carboxylase subunit: accC (GT348_01670); acetyl-CoA carboxylase carboxyl transferase subunit alpha: GT348_02675; acetyl-CoA carboxylase carboxyl transferase subunit beta: GT348_07020; acetyl-CoA carboxylase biotin carboxyl carrier protein: GT348_01665.
(2) Malonyl-CoA => Malonyl-[acyl-carrier protein]. Malonyl-CoA + Acyl-carrier protein <=> CoA + Malonyl-[acyl-carrier protein] (R01626, EC 2.3.1.39). Catalysed by [acyl-carrier-protein] S-malonyltransferase: fabD (GT348_04370).
(3) From the substrate of step 1: Acetyl-CoA => Acetyl-[acyl-carrier protein]. Reaction R01624. No gene is listed for this step.
(4) Acetyl-[acyl-carrier protein] + Malonyl-[acyl-carrier protein] => Acetoacetyl-[acp]. Reaction R04355 (fabF), as in step 1 of module M00083.
- Alternative to steps 3-4: Acetyl-CoA + Malonyl-[acyl-carrier protein] => Acetoacetyl-[acp]. Acetyl-CoA + Malonyl-[acyl-carrier protein] <=> Acetoacetyl-[acp] + CoA + CO2 (R10707, EC 2.3.1.180). Catalysed by 3-oxoacyl-[acyl-carrier-protein] synthase III: fabH (GT348_05100).

## Further reactions
- Acyl-[acyl-carrier protein] + Malonyl-[acyl-carrier protein] => 3-Oxoacyl-[acyl-carrier protein]. Acyl-[acyl-carrier protein] + Malonyl-[acyl-carrier protein] <=> 3-Oxoacyl-[acyl-carrier protein] + CO2 + Acyl-carrier protein (R02768, EC 2.3.1.179). Catalysed by 3-oxoacyl-[acyl-carrier-protein] synthase II: fabF.
- 3-Oxoacyl-[acyl-carrier protein] <=> (3R)-3-Hydroxyacyl-[acyl-carrier protein]. (3R)-3-Hydroxyacyl-[acyl-carrier protein] + NADP+ <=> 3-Oxoacyl-[acyl-carrier protein] + NADPH + H+ (R02767, EC 1.1.1.100). Catalysed by 3-oxoacyl-[acyl-carrier protein] reductase: fabG.
- (3R)-3-Hydroxyacyl-[acyl-carrier protein] <=> trans-2,3-Dehydroacyl-[acyl-carrier protein]. (3R)-3-Hydroxyacyl-[acyl-carrier protein] <=> trans-2,3-Dehydroacyl-[acyl-carrier protein] + H2O (R10208, EC 4.2.1.59). Catalysed by 3-hydroxyacyl-[acyl-carrier-protein] dehydratase: fabZ.
- trans-2,3-Dehydroacyl-[acyl-carrier protein] <=> Acyl-[acyl-carrier protein]. Acyl-[acyl-carrier protein] + NAD+ <=> trans-2,3-Dehydroacyl-[acyl-carrier protein] + NADH + H+ (R01403, EC 1.3.1.9). Catalysed by enoyl-[acyl-carrier protein] reductase I: fabI; enoyl-[acyl-carrier protein] reductase II: GT348_04815.
- trans-2,3-Dehydroacyl-[acyl-carrier protein] <=> Acyl-[acyl-carrier protein]. Acyl-[acyl-carrier protein] + NADP+ <=> trans-2,3-Dehydroacyl-[acyl-carrier protein] + NADPH + H+ (R01404, EC 1.3.1.10). Catalysed by enoyl-[acyl-carrier protein] reductase I: fabI.
- Hexadecanoyl-[acp] + Malonyl-[acyl-carrier protein] => 3-Oxostearoyl-[acp]. Hexadecanoyl-[acp] + Malonyl-[acyl-carrier protein] <=> 3-Oxostearoyl-[acp] + Acyl-carrier protein + CO2 (R07762, EC 2.3.1.179). Catalysed by 3-oxoacyl-[acyl-carrier-protein] synthase II: fabF.
- 3-Oxostearoyl-[acp] <=> (3R)-3-Hydroxyoctadecanoyl-[acyl-carrier protein]. 3-Oxostearoyl-[acp] + NADPH + H+ <=> (3R)-3-Hydroxyoctadecanoyl-[acyl-carrier protein] + NADP+ (R07763, EC 1.1.1.100). Catalysed by 3-oxoacyl-[acyl-carrier protein] reductase: fabG.
- (3R)-3-Hydroxyoctadecanoyl-[acyl-carrier protein] <=> (2E)-Octadecenoyl-[acp]. (3R)-3-Hydroxyoctadecanoyl-[acyl-carrier protein] <=> (2E)-Octadecenoyl-[acp] + H2O (R07764, EC 2.3.1.-, 4.2.1.-). Catalysed by 3-hydroxyacyl-[acyl-carrier-protein] dehydratase: fabZ.
- (2E)-Octadecenoyl-[acp] <=> Octadecanoyl-[acyl-carrier protein]. (2E)-Octadecenoyl-[acp] + NADH + H+ <=> Octadecanoyl-[acyl-carrier protein] + NAD+ (R07765, EC 1.3.1.9). Catalysed by enoyl-[acyl-carrier protein] reductase I: fabI; enoyl-[acyl-carrier protein] reductase II: GT348_04815.

## Other genes on the map
- GT348_04285: acyl carrier protein [K02078]
- GT348_04360: acyl carrier protein [K02078]

## Compounds on the reference map, across all species
Acetyl-CoA; Malonyl-CoA; Palmitoyl-CoA; Acyl-[acyl-carrier protein]; Acyl-carrier protein; Hexadecanoic acid; Malonate; Long-chain fatty acid; 3-Oxoacyl-[acyl-carrier protein]; trans-2,3-Dehydroacyl-[acyl-carrier protein]; (9Z)-Octadecenoic acid; Oleoyl-[acyl-carrier protein]; Malonyl-[acyl-carrier protein]; (3R)-3-Hydroxyacyl-[acyl-carrier protein]; Octadecanoic acid; Decanoic acid; Dodecanoic acid; Long-chain acyl-CoA; Acetyl-[acyl-carrier protein]; Octadecanoyl-[acyl-carrier protein]; cis-Dec-3-enoyl-[acp]; But-2-enoyl-[acyl-carrier protein]; (3R)-3-Hydroxybutanoyl-[acyl-carrier protein]; (3R)-3-Hydroxydecanoyl-[acyl-carrier protein]; (3R)-3-Hydroxyoctanoyl-[acyl-carrier protein]; (3R)-3-Hydroxypalmitoyl-[acyl-carrier protein]; (3R)-3-Hydroxytetradecanoyl-[acyl-carrier protein]; Dodecanoyl-[acyl-carrier protein]; Acetoacetyl-[acp]; Butyryl-[acp]; 3-Oxohexanoyl-[acp]; (3R)-3-Hydroxyhexanoyl-[acyl-carrier protein]; trans-Hex-2-enoyl-[acp]; Hexanoyl-[acp]; 3-Oxooctanoyl-[acp]; trans-Oct-2-enoyl-[acp]; Octanoyl-[acp]; 3-Oxodecanoyl-[acp]; trans-Dec-2-enoyl-[acp]; Decanoyl-[acp]; 3-Oxododecanoyl-[acp]; (3R)-3-Hydroxydodecanoyl-[acyl-carrier protein]; trans-Dodec-2-enoyl-[acp]; 3-Oxotetradecanoyl-[acp]; trans-Tetradec-2-enoyl-[acp]; Tetradecanoyl-[acp]; 3-Oxohexadecanoyl-[acp]; trans-Hexadec-2-enoyl-[acp]; Hexadecanoyl-[acp]; Octanoic acid; Tetradecanoic acid; (9Z)-Hexadecenoic acid; 3-Oxostearoyl-[acp]; (3R)-3-Hydroxyoctadecanoyl-[acyl-carrier protein]; (2E)-Octadecenoyl-[acp]; Hexadecenoyl-[acyl-carrier protein]; Long-chain acyl-[acyl-carrier protein]; n-7 Unsaturated acyl-[acyl-carrier protein]

## Modules complete in this genome
- Fatty acid biosynthesis, initiation (M00082)
- Fatty acid biosynthesis, elongation (M00083)

## Related pathways
- Citrate cycle (TCA cycle); Glycerolipid metabolism; Glycerophospholipid metabolism; Pyruvate metabolism; Lipoic acid metabolism
